Complex: Predicted complex ABCA5-C3orf52-FAAH
Organism: Homo sapiens
Complex Portal accession: CPX-19238

Components:
FAAH (Fatty-acid amide hydrolase 1, UniProt O00519)
C3orf52 (TPA-induced transmembrane protein, UniProt Q5BVD1)
ABCA5 (Cholesterol transporter ABCA5, UniProt Q8WWZ7)

hu.MAP: huMAP3_11955.1
Evidence: machine learning method evidence used in automatic assertion (ECO:0008004)